Organism: Brassica oleracea var. oleracea
Source: Boleracea_oleraceaCyc enzyme list, placed on PMN pathways by enzyme name (computationally predicted pathway/genome database)

Reactions in order:
1. UDP-α-D-glucose => H2O + UDP-4-dehydro-6-deoxy-α-D-glucose (EC 4.2.1.76)
   enzyme: UDP-glucose 4,6-dehydratase, encoded by Bo6g031510, Bo1g129980, Bo00534s160, Bo5g022340, Bo5g128880, Bo8g105210, Bo6g122120, Bo3g184070
2. UDP-4-dehydro-6-deoxy-α-D-glucose <=> UDP-4-dehydro-β-L-rhamnose (EC 5.1.3)
   enzyme: UDP-4-dehydro-6-deoxy-alpha-D-glucose 3,5-epimerase, encoded by Bo4g096430, Bo6g031510, Bo1g129980, Bo00534s160, Bo9g036630, Bo5g022340, Bo5g128880, Bo8g105210, Bo5g016770, Bo6g122120, Bo3g184070
3. UDP-4-dehydro-β-L-rhamnose + NADPH + H+ => UDP-β-L-rhamnose + NADP+ (EC 1.1.1)
   enzyme: UDP-4-keto-rhamnose-4-keto-reductase, encoded by Bo4g096430, Bo6g031510, Bo1g129980, Bo00534s160, Bo9g036630, Bo5g022340, Bo5g128880, Bo8g105210, Bo5g016770, Bo6g122120, Bo3g184070
4. UDP-α-D-glucose + H2O + 2 NAD+ => UDP-α-D-glucuronate + 2 NADH + 3 H+ (EC 1.1.1.22)
   enzyme: UDP-glucose 6-dehydrogenase, encoded by Bo4g137790, Bo3g010310, Bo9g164090, Bo7g087470, Bo00667s060, Bo5g042750, Bo2g012590
5. UDP-α-D-glucuronate + H+ => UDP-α-D-xylose + CO2 (EC 4.1.1.35)
   enzyme: UDP-xylose synthase, encoded by Bo6g079640, Bo8g010980, Bo2g026850, Bo00576s100, Bo3g018260, Bo5g008830, Bo8g082900, Bo4g069180, Bo00576s110, Bo4g002410, Bo1g068550, Bo4g164880, Bo4g166760, Bo8g112600, Bo2g161060, Bo4g098490, Bo8g098170, Bo4g069200, Bo8g098150, Bo12272s010, Bo4g199740, Bo5g009730, Bo3g039730
6. H+ + UDP-α-D-glucuronate => UDP-D-apiose + CO2 (EC 4.1.1)
7. UDP-α-D-glucuronate => UDP-α-D-galacturonate (EC 5.1.3.6)
   enzyme: UDP-glucuronate 4-epimerase, encoded by Bo1g101240, Bo3g081930, Bo3g037710, Bo2g094750, Bo7g038960, Bo2g105340, Bo7g114500, Bo9g094240, Bo9g001100, Bo1g013140
8. UDP-α-D-xylose <=> UDP-β-L-arabinopyranose (EC 5.1.3.5)
   enzyme: UDP-xylose 4-epimerase, encoded by Bo7g109220, Bo8g065000, Bo1g022460, Bo7g067620, Bo7g067580, Bo5g063240, Bo4g096590, Bo5g016650, Bo1g037320, Bo4g039230, Bo9g090880, Bo9g060020, Bo9g028910, Bo9g032410, Bo3g162270, Bo2g017680

Genes (67): Bo6g031510, Bo1g129980, Bo00534s160, Bo5g022340, Bo5g128880, Bo8g105210, Bo6g122120, Bo3g184070, Bo4g096430, Bo9g036630, Bo5g016770, Bo4g137790, Bo3g010310, Bo9g164090, Bo7g087470, Bo00667s060, Bo5g042750, Bo2g012590, Bo6g079640, Bo8g010980, Bo2g026850, Bo00576s100, Bo3g018260, Bo5g008830, Bo8g082900, Bo4g069180, Bo00576s110, Bo4g002410, Bo1g068550, Bo4g164880, Bo4g166760, Bo8g112600, Bo2g161060, Bo4g098490, Bo8g098170, Bo4g069200, Bo8g098150, Bo12272s010, Bo4g199740, Bo5g009730, Bo3g039730, Bo1g101240, Bo3g081930, Bo3g037710, Bo2g094750, Bo7g038960, Bo2g105340, Bo7g114500, Bo9g094240, Bo9g001100, Bo1g013140, Bo7g109220, Bo8g065000, Bo1g022460, Bo7g067620, Bo7g067580, Bo5g063240, Bo4g096590, Bo5g016650, Bo1g037320, Bo4g039230, Bo9g090880, Bo9g060020, Bo9g028910, Bo9g032410, Bo3g162270, Bo2g017680

This is the pathway UDP-sugars interconversion

Identifier: PWY-5114
Pathway class: Metabolite Interconversion; UDP-sugar Biosynthesis
Sub-pathways: UDP-α-D-galacturonate biosynthesis I (from UDP-D-glucuronate); UDP-α-D-xylose biosynthesis; UDP-β-L-arabinose biosynthesis I (from UDP-α-D-xylose); UDP-β-L-rhamnose biosynthesis
Linked pathways: UDP-α-D-galacturonate -> UDP-α-D-galacturonate biosynthesis II (from D-galacturonate); UDP-β-L-arabinopyranose -> UDP-β-L-arabinose biosynthesis II (from β-L-arabinose)
Evidence in the reference record: computational

Summary (from the reference record of this pathway):
This super-pathway shows the interconnectivity of UDP-sugars in plants. For additional details on the various sugars, see the individual subpathways.
